7-cyano-7-deazaguanine biosynthesis in endosymbiont of Ridgeia piscesae

Class: Purine metabolism. Proteins placed by automatic annotation (unreviewed entries).

Member: 6-carboxytetrahydropterin synthase (EC 4.1.2.50). Genes: Ga0074115_101117 (A0A0T5YTL0)
  7,8-dihydroneopterin 3'-triphosphate + H2O = 6-carboxy-5,6,7,8-tetrahydropterin + triphosphate + acetaldehyde + 2 H(+) [RHEA:27966]
Member: 7-carboxy-7-deazaguanine synthase (EC 4.3.99.3). Genes: queE (Ga0074115_10948, A0A0T5Z6H4)
  6-carboxy-5,6,7,8-tetrahydropterin + H(+) = 7-carboxy-7-carbaguanine + NH4(+) [RHEA:27974]
Member: 7-cyano-7-deazaguanine synthase (EC 6.3.4.20). Genes: queC (Ga0074115_10947, A0A0T5YWK9)
  7-carboxy-7-carbaguanine + NH4(+) + 2 ATP = 7-cyano-7-carbaguanine + 2 AMP + 2 diphosphate + 2 H(+) [RHEA:27982]
